Terpenoid backbone biosynthesis in Ralstonia solanacearum PSI07
Subsystem of Path2Models BMID000000141629, a genome-scale metabolic model of Ralstonia solanacearum PSI07. It holds 18 reactions and 26 genes.
The model assigns no subsystems; reactions are grouped by the KEGG pathway of their KEGG reaction, so a group may be only a fragment of its pathway. Arrows are two-way because the pipeline did not curate directions.

- CoA + acetoacetyl-CoA(4-) ⇌ 2 acetyl-CoA(4-) in the intracellular. Acetyl-CoA:acetyl-CoA C-acetyltransferase (EC 2.3.1.16, 2.3.1.9), encoded by RPSI07_1725 or RPSI07_1730 or RPSI07_1804 or RPSI07_2825 or RPSI07_3138. KEGG R00238.
- H(+) + pyruvate + D-glyceraldehyde 3-phosphate ⇌ CO(2) + 1-deoxy-D-xylulose 5-phosphate(2-) in the intracellular. 1-Deoxy-D-xylulose-5-phosphate pyruvate-lyase (carboxylating) (EC 2.2.1.7), encoded by RPSI07_1201 or MetaCyc_GJJ9_1208_MONOMER. KEGG R05636.
- H(+) + NADPH + 1-deoxy-D-xylulose 5-phosphate(2-) ⇌ 2-C-methyl-D-erythritol 4-phosphate(2-) + NADP(+) in the intracellular. 1-Deoxy-D-xylulose-5-phosphate isomeroreductase (EC 1.1.1.267), encoded by RPSI07_1952 or MetaCyc_GJJ9_1977_MONOMER. KEGG R05688.
- H(+) + diphosphate(3-) + 4-CDP-2-C-methyl-D-erythritol(2-) ⇌ H(+) + 2-C-methyl-D-erythritol 4-phosphate(2-) + CTP(3-) in the intracellular. CTP: 2-C-Methyl-D-erythritol 4-phosphate cytidylyltransferase (EC 2.7.7.60), encoded by RPSI07_1736 or MetaCyc_GJJ9_1754_MONOMER. KEGG R05633.
- Dimethylallyl diphosphate + H2O + NADP(+) ⇌ H(+) + NADPH + 1-hydroxy-2-methyl-2-(E)-butenyl 4-diphosphate in the intracellular. dimethyallyl diphosphate:NADP+ oxidoreductase (EC 1.17.1.2), encoded by RPSI07_1032 or MetaCyc_GJJ9_1035_MONOMER. KEGG R07219.
- H(+) + 2-C-methyl-D-erythritol 2,4-cyclic diphosphate(2-) + 2 reduced ferredoxin ⇌ 2 oxidized ferredoxin + H2O + 1-hydroxy-2-methyl-2-(E)-butenyl 4-diphosphate in the intracellular. (E)-4-hydroxy-3-methylbut-2-en-1-yl-diphosphate:oxidized ferredoxin oxidoreductase (hydrating) (EC 1.17.7.1), encoded by RPSI07_2162 or MetaCyc_GJJ9_2190_MONOMER. KEGG R08689.
- Dimethylallyl diphosphate + H2O + NAD(+) ⇌ H(+) + NADH(2-) + 1-hydroxy-2-methyl-2-(E)-butenyl 4-diphosphate in the intracellular. R08210 (EC 1.17.1.2), encoded by RPSI07_1032. KEGG R08210.
- H2O + NADP(+) + Isopentenyl diphosphate ⇌ H(+) + NADPH + 1-hydroxy-2-methyl-2-(E)-butenyl 4-diphosphate in the intracellular. isopentenyl-diphosphate:NAD(P)+ oxidoreductase (EC 1.17.1.2), encoded by RPSI07_1032 or MetaCyc_GJJ9_1035_MONOMER. KEGG R05884.
- H2O + NAD(+) + Isopentenyl diphosphate ⇌ H(+) + NADH(2-) + 1-hydroxy-2-methyl-2-(E)-butenyl 4-diphosphate in the intracellular. isopentenyl-diphosphate:NAD+ oxidoreductase (EC 1.17.1.2), encoded by RPSI07_1032. KEGG R08209.
- H(+) + (2E,6E)-farnesal + NADPH ⇌ (2E,6E)-farnesol + NADP(+) in the intracellular. 2-trans,6-trans-farnesol:NADP+ 1-oxidoreductase (EC 1.1.1.216), no gene assigned. KEGG R03264.
- H(+) + 4-CDP-2-C-methyl-D-erythritol 2-phosphate + ADP ⇌ 4-CDP-2-C-methyl-D-erythritol(2-) + ATP in the intracellular. ATP:4-(Cytidine 5'-diphospho)-2-C-methyl-D-erythritol 2-phosphotransferase (EC 2.7.1.148), encoded by RPSI07_3011 or MetaCyc_GJJ9_3050_MONOMER. KEGG R05634.
- 4-CDP-2-C-methyl-D-erythritol 2-phosphate ⇌ 2-C-methyl-D-erythritol 2,4-cyclic diphosphate(2-) + CMP in the intracellular. 2-Phospho-4-(cytidine 5'-diphospho)-2-C-methyl-D-erythritol CMP-lyase (cyclizing) (EC 4.6.1.12), encoded by RPSI07_1737 or MetaCyc_GJJ9_1755_MONOMER. KEGG R05637.
- H2O + S-Farnesyl protein ⇌ a peptide + Protein C-terminal S-farnesyl-L-cysteine in the intracellular. CAAX protease (EC 3.4.22.-, 3.4.24.84), encoded by RPSI07_2442. KEGG R09845.
- Dimethylallyl diphosphate ⇌ Isopentenyl diphosphate in the intracellular. Isopentenyl-diphosphate delta3-delta2-isomerase (EC 5.3.3.2), no gene assigned. KEGG R01123.
- Dimethylallyl diphosphate + Isopentenyl diphosphate ⇌ Geranyl diphosphate + diphosphate(3-) in the intracellular. GPPSYN-RXN (EC 2.5.1.1, 2.5.1.10, 2.5.1.29), encoded by RPSI07_1200. KEGG R01658.
- Geranyl diphosphate + Isopentenyl diphosphate ⇌ diphosphate(3-) + Farnesyl diphosphate in the intracellular. Geranyl-diphosphate:isopentenyl-diphosphate geranyltrans-transferase (EC 2.5.1.1, 2.5.1.10, 2.5.1.29), encoded by RPSI07_1200 or MetaCyc_GJJ9_1207_MONOMER. KEGG R02003.
- Farnesyl diphosphate + 8 Isopentenyl diphosphate ⇌ 8 diphosphate(3-) + Undecaprenyl diphosphate in the intracellular. (2E,6E)-farnesyl-diphosphate:isopentenyl-diphosphate cistransferase (adding 8 isopentenyl units) (EC 2.5.1.31), encoded by RPSI07_1954 or MetaCyc_GJJ9_1979_MONOMER. KEGG R06447.
- Farnesyl diphosphate + 5 Isopentenyl diphosphate ⇌ 5 diphosphate(3-) + all-trans-Octaprenyl diphosphate in the intracellular. (2E,6E)-farnesyl-diphosphate:isopentenyl-diphosphate farnesyltranstransferase (adding 5 isopentenyl units) (EC 2.5.1.90), encoded by RPSI07_0684 or MetaCyc_GJJ9_691_MONOMER. KEGG R09248.

Genes: RPSI07_1725, RPSI07_1730, RPSI07_1804, RPSI07_2825, RPSI07_3138, RPSI07_1201, MetaCyc_GJJ9_1208_MONOMER, RPSI07_1952, MetaCyc_GJJ9_1977_MONOMER, RPSI07_1736, MetaCyc_GJJ9_1754_MONOMER, RPSI07_3011, MetaCyc_GJJ9_3050_MONOMER, RPSI07_1737, MetaCyc_GJJ9_1755_MONOMER, RPSI07_2162, MetaCyc_GJJ9_2190_MONOMER, RPSI07_1032, MetaCyc_GJJ9_1035_MONOMER, RPSI07_1200, MetaCyc_GJJ9_1207_MONOMER, RPSI07_1954, MetaCyc_GJJ9_1979_MONOMER, RPSI07_0684, MetaCyc_GJJ9_691_MONOMER, RPSI07_2442